Pathway: Cysteine and methionine metabolism - Vitis vinifera (wine grape)
KEGG pathway vvi00270
Organism: Vitis vinifera (wine grape) (Eukaryotes > Plants > Eudicots > Grape family)
The steps and any description are KEGG's general ones. This genome's genes are matched to them by orthology.
Class: Metabolism > Amino acid metabolism

Cysteine and methionine are sulfur-containing amino acids. Cysteine is synthesized from serine through different pathways in different organism groups. In bacteria and plants, cysteine is converted from serine (via acetylserine) by transfer of hydrogen sulfide. In animals, methionine-derived homocysteine is used as sulfur source and its condensation product with serine (cystathionine) is converted to cysteine. Cysteine is metabolized to pyruvate in multiple routes. Methionine is an essential amino acid, which animals cannot synthesize. In bacteria and plants, methionine is synthesized from aspartate. S-Adenosylmethionine (SAM), synthesized from methionine and ATP, is a methyl group donor in many important transfer reactions including DNA methylation for regulation of gene expression. SAM may also be used to regenerate methionine in the methionine salvage pathway.

Methionine salvage pathway (module M00034, complete in this genome)
(1) L-Methionine => S-Adenosyl-L-methionine. Orthophosphate + Diphosphate + S-Adenosyl-L-methionine <=> ATP + L-Methionine + H2O (R00177, EC 2.5.1.6). Catalysed by S-adenosylmethionine synthetase: METK5 (100243560), METK2 (100244176), METK3 (100245243), METK4 (100251171), METK1 (100263678).
(2) S-Adenosyl-L-methionine => S-Adenosylmethioninamine. S-Adenosyl-L-methionine + H+ <=> S-Adenosylmethioninamine + CO2 (R00178, EC 4.1.1.50). Catalysed by S-adenosylmethionine decarboxylase: SAMDC (100240686), 100261356, 100265287.
(3) S-Adenosylmethioninamine => 5'-Methylthioadenosine. S-Adenosylmethioninamine + Putrescine <=> 5'-Methylthioadenosine + Spermidine (R01920, EC 2.5.1.16). Catalysed by spermidine synthase: 100232840, 100243226, 100257112.
(4) 5'-Methylthioadenosine => 5-Methylthio-D-ribose. 5'-Methylthioadenosine + H2O <=> Adenine + 5-Methylthio-D-ribose (R01401, EC 3.2.2.16). Catalysed by 5'-methylthioadenosine nucleosidase: GRIP58 (100233110).
(5) 5-Methylthio-D-ribose => S-Methyl-5-thio-D-ribose 1-phosphate. ATP + 5-Methylthio-D-ribose <=> ADP + S-Methyl-5-thio-D-ribose 1-phosphate (R04143, EC 2.7.1.100). Catalysed by 5-methylthioribose kinase: 100242426, 100264709.
(6) S-Methyl-5-thio-D-ribose 1-phosphate <=> S-Methyl-5-thio-D-ribulose 1-phosphate (R04420, EC 5.3.1.23). Catalysed by methylthioribose-1-phosphate isomerase: M1PI (100268031).
(7) S-Methyl-5-thio-D-ribulose 1-phosphate => 2,3-Diketo-5-methylthiopentyl-1-phosphate. S-Methyl-5-thio-D-ribulose 1-phosphate <=> 2,3-Diketo-5-methylthiopentyl-1-phosphate + H2O (R07392, EC 4.2.1.109). Catalysed by methylthioribulose 1-phosphate dehydratase / enolase-phosphatase E1: 100247253, 100257258.
(8) 2,3-Diketo-5-methylthiopentyl-1-phosphate => 2-Hydroxy-3-keto-5-methylthiopentenyl-1-phosphate. Reaction R07393. No gene is listed for this step.
(9) 2-Hydroxy-3-keto-5-methylthiopentenyl-1-phosphate => 1,2-Dihydroxy-5-(methylthio)pent-1-en-3-one. Reaction R07394. No gene is listed for this step.
- Alternative to steps 8-9: 2,3-Diketo-5-methylthiopentyl-1-phosphate => 1,2-Dihydroxy-5-(methylthio)pent-1-en-3-one. 2,3-Diketo-5-methylthiopentyl-1-phosphate + H2O <=> 1,2-Dihydroxy-5-(methylthio)pent-1-en-3-one + Orthophosphate (R07395, EC 3.1.3.77). Catalysed by methylthioribulose 1-phosphate dehydratase / enolase-phosphatase E1: 100247253, 100257258.
(10) 1,2-Dihydroxy-5-(methylthio)pent-1-en-3-one => 4-Methylthio-2-oxobutanoic acid. 1,2-Dihydroxy-5-(methylthio)pent-1-en-3-one + Oxygen <=> 4-Methylthio-2-oxobutanoic acid + Formate (R07364, EC 1.13.11.54). Catalysed by 1,2-dihydroxy-3-keto-5-methylthiopentene dioxygenase: SIP (100232920), 104879260.
(11) 4-Methylthio-2-oxobutanoic acid => L-Methionine. 4-Methylthio-2-oxobutanoic acid + L-Glutamate <=> L-Methionine + 2-Oxoglutarate (R07396, EC 2.6.1.5). Catalysed by tyrosine aminotransferase: 100241782, 100242005, 100253895, 100259032. Alternatively: L-Glutamine + 4-Methylthio-2-oxobutanoic acid <=> 2-Oxoglutaramate + L-Methionine (R12507, EC 2.6.1.117). Catalysed by L-glutamine---4-(methylsulfanyl)-2-oxobutanoate aminotransferase: 104882468.

Methionine biosynthesis, aspartate => homoserine => methionine (module M00017, complete in this genome)
(1) L-Aspartate => 4-Phospho-L-aspartate. ATP + L-Aspartate <=> ADP + 4-Phospho-L-aspartate (R00480, EC 2.7.2.4). Catalysed by aspartate kinase: 100260089, 100267777; bifunctional aspartokinase / homoserine dehydrogenase 1: 100258602.
(2) 4-Phospho-L-aspartate => L-Aspartate 4-semialdehyde. L-Aspartate 4-semialdehyde + Orthophosphate + NADP+ <=> 4-Phospho-L-aspartate + NADPH + H+ (R02291, EC 1.2.1.11). Catalysed by aspartate-semialdehyde dehydrogenase: 100245641.
(3) L-Aspartate 4-semialdehyde <=> L-Homoserine. L-Homoserine + NAD+ <=> L-Aspartate 4-semialdehyde + NADH + H+ (R01773, EC 1.1.1.3). Catalysed by bifunctional aspartokinase / homoserine dehydrogenase 1: 100258602. Alternatively: L-Homoserine + NADP+ <=> L-Aspartate 4-semialdehyde + NADPH + H+ (R01775, EC 1.1.1.3). Catalysed by bifunctional aspartokinase / homoserine dehydrogenase 1: 100258602.
(4) L-Homoserine <=> O-Succinyl-L-homoserine. Reaction R01777. No gene is listed for this step.
(5) O-Succinyl-L-homoserine => L-Cystathionine. O-Succinyl-L-homoserine + L-Cysteine <=> L-Cystathionine + Succinate (R03260, EC 2.5.1.48). Catalysed by cystathionine gamma-synthase: 100267880.
(6) From the product of step 3: L-Homoserine => O-Phospho-L-homoserine. ATP + L-Homoserine <=> ADP + O-Phospho-L-homoserine (R01771, EC 2.7.1.39). Catalysed by homoserine kinase: 100262039.
(7) O-Phospho-L-homoserine => L-Cystathionine. O-Phospho-L-homoserine + L-Cysteine <=> L-Cystathionine + Orthophosphate (R13363, EC 2.5.1.160). Catalysed by plant cystathionine gamma-synthase: 100267880.
(8) L-Cystathionine => L-Homocysteine. L-Cystathionine + H2O <=> L-Homocysteine + Ammonia + Pyruvate (R01286, EC 4.4.1.13). Catalysed by cysteine-S-conjugate beta-lyase: 100260731.
(9) L-Homocysteine => L-Methionine. 5-Methyltetrahydropteroyltri-L-glutamate + L-Homocysteine <=> Tetrahydropteroyltri-L-glutamate + L-Methionine (R04405, EC 2.1.1.14). Catalysed by 5-methyltetrahydropteroyltriglutamate--homocysteine methyltransferase: 100242762, 100248500.

Ethylene biosynthesis, methionine => ethylene (module M00368, complete in this genome)
(1) L-Methionine => S-Adenosyl-L-methionine. Reaction R00177 (METK5, METK2, METK3, METK4, METK1), as in step 1 of module M00034.
(2) S-Adenosyl-L-methionine => 1-Aminocyclopropane-1-carboxylate. S-Adenosyl-L-methionine <=> 1-Aminocyclopropane-1-carboxylate + 5'-Methylthioadenosine (R00179, EC 4.4.1.14). Catalysed by 1-aminocyclopropane-1-carboxylate synthase: 100250639, 100251690, 100258512, 100261151; 1-aminocyclopropane-1-carboxylate synthase 1/2/6: 100261943, 100263876.
(3) 1-Aminocyclopropane-1-carboxylate => Ethylene. 1-Aminocyclopropane-1-carboxylate + Ascorbate + Oxygen <=> Ethylene + Cyanide ion + Dehydroascorbate + CO2 + 2 H2O (R07214, EC 1.14.17.4). Catalysed by aminocyclopropanecarboxylate oxidase: 100232928, 100252394, ACO2 (100256784), 100257676.

Cysteine biosynthesis, serine => cysteine (module M00021, complete in this genome)
(1) L-Serine <=> O-Acetyl-L-serine. L-Serine + Acetyl-CoA <=> O-Acetyl-L-serine + CoA (R00586, EC 2.3.1.30). Catalysed by serine O-acetyltransferase: 100233047, SERAT (100246391), 100260128, 100264650.
(2) O-Acetyl-L-serine + Hydrogen sulfide => L-Cysteine. O-Acetyl-L-serine + Hydrogen sulfide <=> L-Cysteine + Acetate (R00897, EC 2.5.1.47). Catalysed by cysteine synthase: 100233046, 100241908, 100247043, 100252170, 100260099, 100264196, 100854639, 100854804, 109121422; L-3-cyanoalanine synthase/ cysteine synthase: 100255091.

Methionine degradation (module M00035, partly present)
(1) L-Methionine => S-Adenosyl-L-methionine. Reaction R00177 (METK5, METK2, METK3, METK4, METK1), as in step 1 of module M00034.
(2) S-Adenosyl-L-methionine => S-Adenosyl-L-homocysteine. S-Adenosyl-L-methionine + DNA cytosine <=> S-Adenosyl-L-homocysteine + 5-Methylcytosine in DNA (R04858, EC 2.1.1.37). Catalysed by DNA (cytosine-5)-methyltransferase 1: 100240896, 100249359, 100251127, 100252100, 100252276, 100255190, 100258788; DNA (cytosine-5)-methyltransferase 3: 100259614.
(3) S-Adenosyl-L-homocysteine => L-Homocysteine. S-Adenosyl-L-homocysteine + H2O <=> Adenosine + L-Homocysteine (R00192, EC 3.13.2.1). Catalysed by adenosylhomocysteinase: 100253872, 100265604.
(4) L-Serine + L-Homocysteine => L-Cystathionine. Reaction R01290. No gene is listed for this step.

Further reactions
- L-Methionine => Methanethiol. L-Methionine + H2O <=> Methanethiol + Ammonia + 2-Oxobutanoate (R00654, EC 4.4.1.11). Catalysed by methionine-gamma-lyase: 100253026.
- L-Methionine => 4-Methylthio-2-oxobutanoic acid. L-Methionine + Indolepyruvate <=> 4-Methylthio-2-oxobutanoic acid + L-Tryptophan (R12055, EC 2.6.1.-). Catalysed by aromatic aminotransferase: 100248010, 100255998.
- S-Adenosyl-L-methionine => Nicotianamine + 5'-Methylthioadenosine. 3 S-Adenosyl-L-methionine <=> 3 5'-Methylthioadenosine + Nicotianamine (R00075, EC 2.5.1.43). Catalysed by nicotianamine synthase: 100244492, 100254544.
- 1,2-Dihydroxy-5-(methylthio)pent-1-en-3-one => 3-(Methylthio)propanoate. 1,2-Dihydroxy-5-(methylthio)pent-1-en-3-one + Oxygen <=> 3-(Methylthio)propanoate + Formate + CO (R07363, EC 1.13.11.53). Catalysed by 1,2-dihydroxy-3-keto-5-methylthiopentene dioxygenase: SIP, 104879260.
- L-Homocysteine => L-Methionine. S-Methyl-L-methionine + L-Homocysteine <=> 2 L-Methionine (R11063, EC 2.1.1.10). Catalysed by homocysteine S-methyltransferase: 100247323, 100264835, 100852835.
- O-Acetyl-L-homoserine => L-Homocysteine. O-Acetyl-L-homoserine + Thiosulfate + Thioredoxin + H+ <=> L-Homocysteine + Sulfite + Thioredoxin disulfide + Acetate (R02026). Catalysed by cystathionine gamma-synthase: 100267880.
- O-Acetyl-L-homoserine => L-Cystathionine. O-Acetyl-L-homoserine + L-Cysteine <=> L-Cystathionine + Acetate (R03217, EC 2.5.1.48). Catalysed by cystathionine gamma-synthase: 100267880.
- O-Succinyl-L-homoserine => 2-Oxobutanoate. O-Succinyl-L-homoserine + H2O <=> 2-Oxobutanoate + Succinate + Ammonia (R00999, EC 2.5.1.48). Catalysed by cystathionine gamma-synthase: 100267880.
- 2-Oxobutanoate <=> (S)-2-Aminobutanoate. (S)-2-Aminobutanoate + 2-Oxoglutarate <=> 2-Oxobutanoate + L-Glutamate (R10991, EC 2.6.1.42). Catalysed by branched-chain amino acid aminotransferase: 100260903, 100266106, 100853545.
- (S)-2-Aminobutanoate => gamma-L-Glutamyl-L-2-aminobutyrate. ATP + L-Glutamate + (S)-2-Aminobutanoate <=> ADP + Orthophosphate + gamma-L-Glutamyl-L-2-aminobutyrate (R10993, EC 6.3.2.2). Catalysed by glutamate---cysteine ligase: 100266723.
- gamma-L-Glutamyl-L-2-aminobutyrate => Ophthalmate. ATP + gamma-L-Glutamyl-L-2-aminobutyrate + Glycine <=> ADP + Orthophosphate + Ophthalmate (R10994, EC 6.3.2.3). Catalysed by glutathione synthase: 100254472.
- 2-Oxobutanoate <=> (S)-2-Aminobutanoate. L-Alanine + 2-Oxobutanoate <=> Pyruvate + (S)-2-Aminobutanoate (R10992, EC 2.6.1.44). Catalysed by alanine-glyoxylate transaminase / (R)-3-amino-2-methylpropionate-pyruvate transaminase: 100243935, 100251671, 100258727.
- O-Succinyl-L-homoserine => L-Homocysteine. O-Succinyl-L-homoserine + Hydrogen sulfide <=> L-Homocysteine + Succinate (R01288, EC 2.5.1.48). Catalysed by cystathionine gamma-synthase: 100267880.
- L-Cysteine <=> Pyruvate. L-Cysteine + H2O <=> Hydrogen sulfide + Pyruvate + Ammonia (R00782, EC 4.4.1.13, 4.4.1.28). Catalysed by cysteine-S-conjugate beta-lyase: 100260731; L-cysteine desulfhydrase: 100243446, 100244282.
- 3-Sulfino-L-alanine => 3-Sulfinylpyruvate. 3-Sulfino-L-alanine + 2-Oxoglutarate <=> 3-Sulfinylpyruvate + L-Glutamate (R02619, EC 2.6.1.1). Catalysed by aspartate aminotransferase, chloroplastic: 100242364; aspartate aminotransferase, cytoplasmic: 100256163, 100268005; aspartate aminotransferase, mitochondrial: 100243028, 100254127.
- Mercaptopyruvate => 3-Mercaptolactate. 3-Mercaptolactate + NAD+ <=> Mercaptopyruvate + NADH + H+ (R03104, EC 1.1.1.27). Catalysed by L-lactate dehydrogenase: 100248878, 100250615.
- Mercaptopyruvate => Pyruvate. Mercaptopyruvate + Thioredoxin <=> Hydrogen sulfide + Pyruvate + Thioredoxin disulfide (R03105, EC 2.8.1.2). Catalysed by thiosulfate/3-mercaptopyruvate sulfurtransferase: 100261543.
- L-Cysteine <=> Mercaptopyruvate. L-Cysteine + 2-Oxoglutarate <=> Mercaptopyruvate + Glutamate (R00896, EC 2.6.1.1). Catalysed by aspartate aminotransferase, chloroplastic: 100242364; aspartate aminotransferase, cytoplasmic: 100256163, 100268005; aspartate aminotransferase, mitochondrial: 100243028, 100254127.
- L-Cysteate <=> 3-Sulfopyruvate. L-Cysteate + 2-Oxoglutarate <=> 3-Sulfopyruvate + L-Glutamate (R02433, EC 2.6.1.1). Catalysed by aspartate aminotransferase, chloroplastic: 100242364; aspartate aminotransferase, cytoplasmic: 100256163, 100268005; aspartate aminotransferase, mitochondrial: 100243028, 100254127.
- D-Cysteine => Pyruvate. D-Cysteine + H2O <=> Hydrogen sulfide + Ammonia + Pyruvate (R01874, EC 4.4.1.15). Catalysed by D-cysteine desulfhydrase: 100247322, 100259161.
- L-Cystine => Thiocysteine. L-Cystine + H2O <=> Pyruvate + Ammonia + Thiocysteine (R02408, EC 4.4.1.13). Catalysed by cysteine-S-conjugate beta-lyase: 100260731.
- O-Phospho-L-serine <=> 3-Phosphonooxypyruvate. O-Phospho-L-serine + 2-Oxoglutarate <=> 3-Phosphonooxypyruvate + L-Glutamate (R04173, EC 2.6.1.52). Catalysed by phosphoserine aminotransferase: 100854216.
- 3-Phosphonooxypyruvate <=> 3-Phospho-D-glycerate. 3-Phospho-D-glycerate + NAD+ <=> 3-Phosphonooxypyruvate + NADH + H+ (R01513, EC 1.1.1.95). Catalysed by D-3-phosphoglycerate dehydrogenase / 2-oxoglutarate reductase: 100241666, 100259056, 100260655.
- O-Phospho-L-serine => L-Cysteine. O-Phospho-L-serine + Hydrogen sulfide <=> L-Cysteine + Orthophosphate (R07274, EC 2.5.1.47). Catalysed by cysteine synthase: 100233046, 100241908, 100247043, 100252170, 100260099, 100264196, 100854639, 100854804, 109121422.
- O-Acetyl-L-serine => S-Sulfo-L-cysteine. O-Acetyl-L-serine + Thiosulfate <=> S-Sulfo-L-cysteine + Acetate (R03132, EC 2.5.1.144). Catalysed by S-sulfo-L-cysteine synthase (O-acetyl-L-serine-dependent): 100267217.
- (2R)-3-Sulfolactate <=> 3-Sulfopyruvate. (2R)-3-Sulfolactate + NAD+ <=> 3-Sulfopyruvate + NADH + H+ (R07136, EC 1.1.1.37). Catalysed by malate dehydrogenase: 100248145, 100253273, 100256452; malate dehydrogenase: MDH (100232859), 100232924, 100247511, 100253724, 100260994, 100265585.

Compounds on the reference map, across all species
S-Adenosyl-L-methionine; S-Adenosyl-L-homocysteine; Pyruvate; L-Alanine; L-Aspartate; Glutathione; Sulfate; L-Serine; L-Methionine; Sulfite; L-Cysteine; 2-Oxobutanoate; L-Homocysteine; 5'-Methylthioadenosine; 3-Phospho-D-glycerate; L-Homoserine; Hydrogen sulfide; Methanethiol; L-Aspartate 4-semialdehyde; L-Cystine; L-Cysteate; 3-Sulfino-L-alanine; D-Cysteine; Mercaptopyruvate; O-Acetyl-L-serine; O-Phospho-L-serine; O-Acetyl-L-homoserine; O-Succinyl-L-homoserine; S-Adenosylmethioninamine; 4-Methylthio-2-oxobutanoic acid; 1-Aminocyclopropane-1-carboxylate; L-Homocystine; Thiocysteine; Dehydroalanine; L-Cystathionine; (S)-2-Aminobutanoate; L-Methionine S-oxide; 4-Phospho-L-aspartate; 5-Methylthio-D-ribose; N-Formylmethionine; 3-Phosphonooxypyruvate; S-Inosyl-L-homocysteine; S-Ribosyl-L-homocysteine; S-Methyl-5-thio-D-ribose 1-phosphate; S-Methyl-5-thio-D-ribulose 1-phosphate; Nicotianamine; Aminoacyl-L-methionine; S-Glutathionyl-L-cysteine; 3-Sulfinylpyruvate; 3-Sulfopyruvate; 3-Mercaptolactate; S-Sulfo-L-cysteine; Ethylene; 3-(Methylthio)propanoate; Sulfur dioxide; 1-Deoxy-D-xylulose 5-phosphate; HSO3-; (S)-3-Sulfolactate; (2R)-3-Sulfolactate; 1,2-Dihydroxy-5-(methylthio)pent-1-en-3-one; 2,3-Diketo-5-methylthiopentyl-1-phosphate; 2-Hydroxy-3-keto-5-methylthiopentenyl-1-phosphate; N-Acyl-L-homoserine lactone; 5'-S-Methyl-5'-thioinosine; gamma-L-Glutamyl-L-2-aminobutyrate; Ophthalmate; S-Methyl-1-thio-D-xylulose 5-phosphate

Modules complete in this genome
- Cysteine biosynthesis, serine => cysteine (M00021)
- Ethylene biosynthesis, methionine => ethylene (M00368)
- Methionine salvage pathway (M00034)
- Methionine biosynthesis, aspartate => homoserine => methionine (M00017)

Related pathways
- Glycolysis / Gluconeogenesis; Alanine, aspartate and glutamate metabolism; Glycine, serine and threonine metabolism; Valine, leucine and isoleucine biosynthesis; Taurine and hypotaurine metabolism; Glutathione metabolism; Pyruvate metabolism; Propanoate metabolism; Pantothenate and CoA biosynthesis; Terpenoid backbone biosynthesis; Sulfur metabolism
